Vesicle trafficking > post-Golgi trafficking > vesicle tethering > HOPS/CORVET tethering complexes > component VPS16/VCL1
Amborella trichopoda, MapMan bin assignment (PLAZA 5.0)

Identifier: 22.3.4.9.2
Parent bin: Vesicle trafficking > post-Golgi trafficking > vesicle tethering > HOPS/CORVET tethering complexes

Genes assigned to this bin (1):
- ATR0772G123
